Inorganic Ion Transport and Metabolism in Luminiphilus syltensis NOR5 1B
Subsystem of EMBL GEMs Luminiphilus syltensis NOR5 1B, a genome-scale metabolic model of Luminiphilus syltensis NOR5 1B. It holds 25 reactions and 18 genes.
The model file names no subsystems; reactions are grouped by the subsystem or pathway that their identifiers have in BiGG, VMH, KEGG or MetaCyc, so a group may be only a fragment of its pathway.

reaction | equation | compartment | EC | gene rule | PMID
ASR: Arsenate reductase | Arsenate + 2 Reduced glutathione => Arsenite + Oxidized glutathione + H2O | cytosol | 1.20.4.1 | WP_009020196.1 | -
CAt6pp: Calcium / sodium antiporter (1:1) | Calcium [cytosol] + Sodium [periplasm] <=> Sodium [cytosol] + Calcium [periplasm] | several | - | WP_009020324.1 | -
CLt3_2pp: Chloride transport out via proton antiport (2:1) (periplasm) | H+ [cytosol] + 2 Chloride [periplasm] => 2 Chloride [cytosol] + H+ [periplasm] | several | - | - | -
CU1Opp: Cuprous Oxidase (Cu+1) | 4 Cu+ + 4 H+ + O2 => 4 Cu2+ + 2 H2O | periplasm | 1.16.3 | WP_009021358.1 | -
CU2tpp: Copper transport in via permease (no H+) | Cu2+ [periplasm] => Cu2+ [cytosol] | several | - | - | -
FE2abcpp: Iron (II) transport via ABC system (periplasm) | ATP [cytosol] + H2O [cytosol] + Fe2+ [periplasm] => ADP [cytosol] + Fe2+ [cytosol] + H+ [cytosol] + Phosphate [cytosol] | several | - | WP_009019207.1 | -
FEENTERabcpp: Fe-enterobactin transport via ABC system (periplasm) | ATP [cytosol] + H2O [cytosol] + Fe-enterobactin [periplasm] => ADP [cytosol] + Fe-enterobactin [cytosol] + H+ [cytosol] + Phosphate [cytosol] | several | 3.6.3.34 | - | -
FEENTERR2: Fe-enterobactin reduction (Fe(III)-unloading) | 2 Fe-enterobactin + Reduced FMN => 2 Enterochelin + 2 Fe2+ + FMN + 2 H+ | cytosol | - | - | -
FEENTERtex: Enterochelin transport (secretion periplasm) | Enterochelin [periplasm] + H+ [periplasm] => H+ [cytosol] + Enterochelin [extracellular space] | several | - | WP_009019975.1 | -
FEROpp: Ferroxidase | 4 Fe2+ + 4 H+ + O2 => 4 Fe3+ + 2 H2O | periplasm | 1.16.3.1 | WP_009021358.1 | -
MG2uabcpp: Magnesium (Mg+2) ABC transporter (ubtake, periplasm) | ATP [cytosol] + H2O [cytosol] + Magnesium [periplasm] => ADP [cytosol] + H+ [cytosol] + Magnesium [cytosol] + Phosphate [cytosol] | several | 3.6.3.2 | WP_050759462.1 | -
MOBDabcpp: Molybdate transport via ABC system (periplasm) | ATP [cytosol] + H2O [cytosol] + Molybdate [periplasm] => ADP [cytosol] + H+ [cytosol] + Molybdate [cytosol] + Phosphate [cytosol] | several | 3.6.3.29 | - | -
NAt3_1p5pp: Sodium proton antiporter (H:NA is 1.5) (periplasm) | 2 Sodium [cytosol] + 3 H+ [periplasm] => 3 H+ [cytosol] + 2 Sodium [periplasm] | several | - | WP_040482120.1 | -
NAt3_2pp: Sodium proton antiporter (H:NA is 2) (periplasm) | Sodium [cytosol] + 2 H+ [periplasm] => 2 H+ [cytosol] + Sodium [periplasm] | several | - | WP_009021236.1 | -
NAt3pp: Sodium transport out via proton antiport (cytoplasm to periplasm) | Sodium [cytosol] + H+ [periplasm] => H+ [cytosol] + Sodium [periplasm] | several | - | WP_009020458.1 or WP_009020784.1 | -
NH4tpp: Ammonia reversible transport (periplasm) | Ammonium [periplasm] <=> Ammonium [cytosol] | several | - | none (spontaneous) | -
O2tpp: O2 transport via diffusion (periplasm) | O2 [periplasm] <=> O2 [cytosol] | several | - | none (spontaneous) | -
PIuabcpp: Phosphate transport via ABC system (uptake, periplasm) | ATP [cytosol] + H2O [cytosol] + Phosphate [periplasm] => ADP [cytosol] + H+ [cytosol] + 2 Phosphate [cytosol] | several | 3.6.3.27 | WP_009019060.1 and WP_009021502.1 and WP_050759482.1 and WP_050759483.1 | -
SALCHS4FEabcpp: Salmochelin S4 Fe III transport via ABC system periplasm | ATP [cytosol] + H2O [cytosol] + Salmochelin-S4-Fe-III [periplasm] => ADP [cytosol] + H+ [cytosol] + Phosphate [cytosol] + Salmochelin-S4-Fe-III [cytosol] | several | - | - | -
SALCHS4FER2: Salmochelin S4 Fe III reduction Fe III unloading | Reduced FMN + 2 Salmochelin-S4-Fe-III => 2 Fe2+ + FMN + 2 H+ + 2 Salmochelin-S4 | cytosol | - | - | -
SALCHS4tex: Salmochelin S4 transport secretion periplasm | H+ [periplasm] + Salmochelin-S4 [periplasm] => H+ [cytosol] + Salmochelin-S4 [extracellular space] | several | - | - | -
SO4t2pp: Sulfate transport in via proton symport (periplasm to cytoplasm) | H+ [periplasm] + Sulfate [periplasm] => H+ [cytosol] + Sulfate [cytosol] | several | - | - | -
ZNabcpp: Zinc (Zn+2) transport via ABC system (periplasm) | ATP [cytosol] + H2O [cytosol] + Zinc [periplasm] => ADP [cytosol] + H+ [cytosol] + Phosphate [cytosol] + Zinc [cytosol] | several | 3.6.3.5 | - | -
Kt2pp: Potassium transport in via proton symport (periplasm) | H+ [periplasm] + Potassium [periplasm] => H+ [cytosol] + Potassium [cytosol] | several | - | WP_009019038.1 or (WP_009019038.1 and WP_009020508.1) | -
Kt3pp: Potassium transport out via proton antiport (periplasm) | Potassium [cytosol] + H+ [periplasm] => H+ [cytosol] + Potassium [periplasm] | several | - | WP_009019583.1 or WP_009020458.1 or WP_009020820.1 | -